Glutathione biosynthesis in Tenacibaculum caenipelagi

Class: Sulfur metabolism. Proteins placed by automatic annotation (unreviewed entries).

Sub-pathway: glutathione from L-cysteine and L-glutamate
Step 2 of 2: glutathione synthase (EC 6.3.2.3). Genes: gshB (DFQ07_0040, A0A4R6TL05)
  gamma-L-glutamyl-L-cysteine + glycine + ATP = glutathione + ADP + phosphate + H(+) [RHEA:13557]
